FMN biosynthesis in Fistulina hepatica ATCC 64428

Class: Cofactor biosynthesis. Proteins placed by automatic annotation (unreviewed entries).

Other members. Genes: FISHEDRAFT_48325 (A0A0D7A7G2), FISHEDRAFT_70721 (A0A0D7AL24)
